Photosynthesis - Coccomyxa subellipsoidea
KEGG pathway csl00195
Organism: Coccomyxa subellipsoidea (Eukaryotes > Plants > Green algae > Trebouxiophyceae)
Projected from a reference pathway through KEGG orthologs, so not all of it need apply to this organism.
Class: Metabolism > Energy metabolism

## Reactions
- Plastoquinol + Oxidized plastocyanin => Plastoquinone + Reduced plastocyanin. Plastoquinol + 2 Oxidized plastocyanin + 2 H+ <=> Plastoquinone + 2 Reduced plastocyanin + 4 H+ (R03817, EC 7.1.1.6). Catalysed by cytochrome b6-f complex iron-sulfur subunit: COCSUDRAFT_46361.
- Plastoquinone + H2O => Plastoquinol + Oxygen. 2 H2O + 2 Plastoquinone + 4 hn <=> Oxygen + 2 Plastoquinol (R09503, EC 1.10.3.9). Catalysed by photosystem II P680 reaction center D1 protein: psbA (CospP_p021); photosystem II P680 reaction center D2 protein: psbD (CospP_p025).
- Reduced plastocyanin + Oxidized ferredoxin => Oxidized plastocyanin + Reduced ferredoxin. Reduced plastocyanin + Oxidized ferredoxin + hn <=> Oxidized plastocyanin + Reduced ferredoxin (R09542, EC 1.97.1.12). Catalysed by photosystem I P700 chlorophyll a apoprotein A1: psaA (CospP_p029); photosystem I P700 chlorophyll a apoprotein A2: psaB (CospP_p030); photosystem I iron-sulfur center: psaC (CospP_p054).

## Other genes on the map
- psbB (CospP_p057): photosystem II 47 kDa protein [K02704]
- psbC (CospP_p024): photosystem II 44 kDa protein [K02705]
- psbE (CospP_p064): photosystem II protein V [K02707]
- psbF (CospP_p065): photosystem II protein VI [K02708]
- psbH (CospP_p060): photosystem II protein H [K02709]
- psbI (CospP_p022): photosystem II protein I [K02710]
- psbJ (CospP_p067): photosystem II protein J [K02711]
- psbK (CospP_p018): photosystem II protein K [K02712]
- psbL (CospP_p066): photosystem II protein L [K02713]
- psbM (CospP_p055): photosystem II protein M [K02714]
- COCSUDRAFT_11180: 33kDa oxygen evolving protein of photosystem II [K02716]
- COCSUDRAFT_30990: 33kDa oxygen evolving protein of photosystem II [K02716]
- COCSUDRAFT_12452: Mog1p/PsbP-like protein [K02717]
- COCSUDRAFT_27738: photosystem II oxygen evolving complex protein PsbP [K02717]
- COCSUDRAFT_32536: oxygen evolving enhancer 2 of photosystem II [K02717]
- COCSUDRAFT_13028: photosystem II oxygen evolving complex protein PsbQ [K08901]
- COCSUDRAFT_11354: photosystem II protein PsbR [K03541]
- COCSUDRAFT_19247: hypothetical protein [K03542]
- COCSUDRAFT_32166: hypothetical protein [K03542]
- COCSUDRAFT_43923: hypothetical protein [K03542]
- COCSUDRAFT_59631: hypothetical protein [K03542]
- psbT (CospP_p058): photosystem II protein T [K02718]
- COCSUDRAFT_48009: hypothetical protein [K02721]
- COCSUDRAFT_52123: hypothetical protein [K02723]
- psbZ (CospP_p005): photosystem II protein Z [K02724]
- COCSUDRAFT_21732: photosystem II reaction cent [K08903]
- COCSUDRAFT_24389: PSI-D1 precursor [K02692]
- COCSUDRAFT_18458: photosystem I reaction centre subunit IV/PsaE [K02693]
- COCSUDRAFT_27193: hypothetical protein [K02694]
- COCSUDRAFT_83512: hypothetical protein [K08905]
- COCSUDRAFT_53060: photosystem I reaction centre subunit VI [K02695]
- psaI (CospP_p073): photosystem I subunit VIII [K02696]
- psaJ (CospP_p068): photosystem I subunit IX [K02697]
- COCSUDRAFT_48119: hypothetical protein [K02698]
- COCSUDRAFT_27681: PsaL-domain-containing protein [K02699]
- psaM (CospP_p019): photosystem I subunit XII [K02700]
- COCSUDRAFT_24011: photosystem I PsaO [K14332]
- petA (CospP_p080): component of cytochrome b6/f complex [K02634]
- petB (CospP_p077): cytochrome b6 [K02635]
- petD (CospP_p078): cytochrome b6/f complex subunit IV [K02637]
- petG (CospP_p009): subunit V of cytochrome b6/f complex [K02640]
- COCSUDRAFT_52753: hypothetical protein [K03689]
- COCSUDRAFT_20734: Plastocyanin, chloroplastic [K02638]
- COCSUDRAFT_18627: hypothetical protein [K02639]
- COCSUDRAFT_25236: chloroplast ferredoxin [K02639]
- COCSUDRAFT_31164: ferredoxin [K02639]
- COCSUDRAFT_83506: hypothetical protein [K02639]
- COCSUDRAFT_8444: ferredoxin [K02639]
- COCSUDRAFT_54553: ferredoxin-NADP+ reductase [K02641; EC 1.18.1.2]
- COCSUDRAFT_15199: cytochrome c6 [K08906]
- COCSUDRAFT_83465: hypothetical protein [K08906]
- atpE (CospP_p026): ATP synthase CF1 epsilon subunit [K02114]
- atpB (CospP_p027): ATP synthase CF1 beta subunit [K02112; EC 7.1.2.2, 7.2.2.1]
- COCSUDRAFT_52193: ATP synthase gamma-subunit [K02115]
- atpA (CospP_p017): ATP synthase CF1 alpha subunit [K02111; EC 7.1.2.2, 7.2.2.1]
- COCSUDRAFT_31039: chloroplast ATP synthase subunit delta precursor [K02113]
- COCSUDRAFT_15356: chloroplast ATP synthase subunit II [K02109]
- atp8 (CospCoM_p22): ATP synthase F0 subunit 8 [K02109]
- atpF (CospP_p016): CF0 subunit I of ATP synthase [K02109]
- atpH (CospP_p015): ATP synthase CF0 C subunit [K02110]
- atpI (CospP_p014): ATP synthase CF0 A subunit [K02108]

## Modules complete in this genome
- F-type ATPase, prokaryotes and chloroplasts (M00157)
- Photosystem II (M00161)
- Photosystem I (M00163)
